# Glycosaminoglycan biosynthesis - keratan sulfate - Petaurus breviceps papuanus (sugar glider)
KEGG pathway pbrv00533
Organism: Petaurus breviceps papuanus (sugar glider) (Eukaryotes > Animals > Mammals > other Metatheria)
Genes are placed on KEGG's reference pathway by orthology. The organism may not use every step.
Class: Metabolism > Glycan biosynthesis and metabolism

Genes:
  FUT8 (138156899): glycoprotein 6-alpha-L-fucosyltransferase [K00717; EC 2.4.1.68]
  B3GNT2 (138146871): N-acetyllactosaminide beta-1,3-N-acetylglucosaminyltransferase [K00741; EC 2.4.1.149]
  ST3GAL1 (138155918): beta-galactoside alpha-2,3-sialyltransferase (sialyltransferase 4A) [K00780; EC 2.4.3.2, 2.4.3.4]
  138165431: CMP-N-acetylneuraminate-beta-1,4-galactoside alpha-2,3-sialyltransferase isoform X1 [K00781; EC 2.4.3.6]
  CHST1 (138163445): keratan sulfate 6-sulfotransferase 1 [K01022; EC 2.8.2.21]
  ST3GAL2 (138160844): beta-galactoside alpha-2,3-sialyltransferase (sialyltransferase 4B) [K03368; EC 2.4.3.2, 2.4.3.4]
  CHST2 (138174388): carbohydrate 6-sulfotransferase 2 [K04745; EC 2.8.2.-]
  138160740: LOW QUALITY PROTEIN: carbohydrate sulfotransferase 4-like [K04746; EC 2.8.2.-]
  B4GALT1 (138161115): beta-1,4-galactosyltransferase 1 [K07966; EC 2.4.1.22, 2.4.1.90, 2.4.1.38, 2.4.1.-]
  B4GALT3 (138147857): beta-1,4-galactosyltransferase 3 [K07968; EC 2.4.1.90, 2.4.1.38, 2.4.1.-]
  138161524: beta-1,4-galactosyltransferase 3 [K07968; EC 2.4.1.90, 2.4.1.38, 2.4.1.-]
  B4GALT4 (138147453): beta-1,4-galactosyltransferase 4 [K07969; EC 2.4.1.90, 2.4.1.275, 2.4.1.-]
  CHST6 (138160739): carbohydrate 6-sulfotransferase 6 [K09671; EC 2.8.2.-]
